EMCN: predicted functional interactions
Reactome functional interaction network. Organism: Homo sapiens.

EMCN has a predicted functional interaction (classifier score) with MYCT1 (0.94).